(R)-pantothenate biosynthesis in Pseudomonas fildesensis

Class: Cofactor biosynthesis. Proteins placed by automatic annotation (unreviewed entries).

Sub-pathway: (R)-pantoate from 3-methyl-2-oxobutanoate
Step 1 of 2: 3-methyl-2-oxobutanoate hydroxymethyltransferase (EC 2.1.2.11). Genes: panB (ACR52_12415, A0A0J8FYD1)
  (6R)-5,10-methylene-5,6,7,8-tetrahydrofolate + 3-methyl-2-oxobutanoate + H2O = 2-dehydropantoate + (6S)-5,6,7,8-tetrahydrofolate [RHEA:11824]
Step 2 of 2: 2-dehydropantoate 2-reductase (EC 1.1.1.169). Genes: ACR52_17860 (A0A0J8G0Z7), ACR52_21475 (A0A0J8IPH0)
  (R)-pantoate + NADP(+) = 2-dehydropantoate + NADPH + H(+) [RHEA:16233]

Sub-pathway: (R)-pantothenate from (R)-pantoate and beta-alanine
Step 1 of 1: pantoate--beta-alanine ligase (AMP-forming) (EC 6.3.2.1). Genes: panC (ACR52_12420, A0A0J8G3R8)
  (R)-pantoate + beta-alanine + ATP = (R)-pantothenate + AMP + diphosphate + H(+) [RHEA:10912]
